Organism: Aegilops tauschii
Source: MapMan bin assignment (PLAZA 5.0)

Genes assigned to this bin (1):
- AET1Gv21042200

MapMan bin: Chromatin organisation > nucleosome remodeling > other chromatin remodeling activities > SSO1653-like group > chromatin remodeling factor (Mot1)
Identifier: 12.4.8.2.2
Parent bin: Chromatin organisation > nucleosome remodeling > other chromatin remodeling activities > SSO1653-like group
